# Cell cycle organisation > DNA replication > maturation > DNA ligase (LIG1)

Organism: Triticum aestivum
Source: MapMan bin assignment (PLAZA 5.0)

Genes assigned to this bin (3):
- LOC123047568 (DNA ligase 1)
- LOC123122620 (DNA ligase 1)
- LOC123181261 (DNA ligase 1)

Identifier: 13.2.4.3
Parent bin: Cell cycle organisation > DNA replication > maturation
